Organism: Cucumis melo. Proteins placed by automatic annotation (unreviewed entries).

Sub-pathway: UDP-alpha-D-glucuronate from UDP-alpha-D-glucose
Step 1 of 1: UDP-glucose 6-dehydrogenase (EC 1.1.1.22). Genes: LOC103488477 (A0A1S3BDH9), LOC103492904 (A0A1S3BS14), LOC103494030 (A0A1S3BWY2)
  UDP-alpha-D-glucose + 2 NAD(+) + H2O = UDP-alpha-D-glucuronate + 2 NADH + 3 H(+) [RHEA:23596]

Pathway: UDP-alpha-D-glucuronate biosynthesis (nucleotide-sugar biosynthesis) in Cucumis melo.
